# 676780860 targets

Organism: Sisymbrium irio
Source: PlantRegMap
Method: promoter motif matches that lie in conserved elements or pass the FunTFBS conservation filter

Targets with a functional binding site (FunTFBS) (67):
676783658, 676784688, 676752900, 676774312, 676715446, 676753386, 676732330, 676749598, 676751318, 676731254, 676730520, 676748404, 676740524, 676789196, 676718178, 676743550, 676757416, 676745244, 676757292, 676739886, 676784484, 676731056, 676709636, 676760246, 676735600,
676721228, 676734724, 676730442, 676739358, 676715448, 676718960, 676758524, 676760898, 676776542, 676751656, 676781350, 676752082, 676709324, 676722196, 676714992, 676732802, 676729546, 676765004, 676784482, 676780182, 676764918, 676780180, 676753264, 676772066, 676735192,
676709918, 676759744, 676782030, 676749312, 676774636, 676753504, 676766596, 676732520, 676740448, 676759798, 676775160, 676709684, 676783792, 676764388, 676765464, 676732478, 676788694

Targets with a motif in a conserved element (235):
676707850, 676709846, 676709864, 676711026, 676711304, 676712200, 676712748, 676713086, 676713206, 676714028, 676714174, 676714640, 676714652, 676714656, 676715020, 676715066, 676715626, 676716508, 676716750, 676717114, 676717450, 676717988, 676718044, 676718094, 676718160,
676718272, 676718298, 676718916, 676718918, 676719386, 676720580, 676720590, 676720664, 676720756, 676720980, 676720994, 676721634, 676722048, 676722128, 676723060, 676723096, 676723238, 676723344, 676723534, 676723576, 676723714, 676724234, 676724940, 676725372, 676725532,
676725534, 676725570, 676725786, 676725848, 676725850, 676726158, 676726294, 676726896, 676726898, 676726906, 676726932, 676727100, 676727120, 676727530, 676727532, 676728308, 676728488, 676728528, 676729176, 676729226, 676729300, 676729526, 676729724, 676729726, 676729910,
676730250, 676730968, 676731120, 676731252, 676731384, 676731468, 676732578, 676732614, 676733138, 676733244, 676734946, 676735018, 676735124, 676735526, 676735554, 676735620, 676735710, 676735920, 676735922, 676735924, 676736916, 676737088, 676737690, 676737854, 676738284,
676738420, 676738472, 676738642, 676738908, 676739396, 676740586, 676741330, 676741378, 676741442, 676741770, 676742450, 676742896, 676743020, 676743296, 676743372, 676743384, 676743654, 676744264, 676744286, 676744666, 676744958, 676745160, 676745178, 676745682, 676745784,
676745786, 676746060, 676747158, 676747286, 676747512, 676747514, 676748138, 676748296, 676748538, 676748890, 676749298, 676749536, 676749548, 676750108, 676750468, 676750746, 676751636, 676751990, 676753290, 676753374, 676753376, 676753464, 676753620, 676754274, 676754378,
676754394, 676754396, 676754566, 676755266, 676755572, 676755662, 676756004, 676756138, 676756684, 676756776, 676757432, 676757656, 676758176, 676758314, 676758514, 676758638, 676759342, 676759654, 676759962, 676760040, 676760068, 676760560, 676760680, 676760700, 676761652,
676765286, 676765376, 676765646, 676766064, 676766198, 676766546, 676766804, 676767820, 676768076, 676769366, 676770180, 676771522, 676772298, 676772506, 676773960, 676775208, 676775988, 676776096, 676776238, 676776548, 676776680, 676776682, 676777390, 676780590, 676780594,
676780764, 676780810, 676781404, 676781422, 676781452, 676781486, 676781522, 676781712, 676781728, 676783412, 676784154, 676784564, 676784664, 676785392, 676785814, 676786102, 676786206, 676786624, 676786836, 676788088, 676788256, 676788948, 676788960, 676789318, 676789322,
676789394, 676789628, 676789934, 676790798, 676791614, 676791986, 676793776, 676794072, 676794454, 676794968
